Pathway: Fabry disease pathway
Species: Canis lupus familiaris
Database: Rat Genome Database Pathway Ontology annotations
Description: An X-linked inherited metabolic disorder resulting from alterations in lipid metabolic pathways. It is due to defects in alpha-galactosidase leading to accumulation of glycosphingolipids in blood vessels.
Identifier: PW:0002103
Parent terms: is a X-linked genetic disease pathway; is a sphingolipidosis pathway
Evidence codes: ISO sequence orthology

Genes annotated directly: ISO from SMPDB (23):
ACER1, ACER3, ARSA, B4GALT6, CERK, DEGS2, ENPP7, GAL3ST1, GALC, GBA1, GLA, GLB1, KDSR, NEU3, PLPP1, SGMS1, SGPL1, SGPP2, SPHK2, SPTLC1, SPTLC2, UGCG, UGT8
